Glycosylphosphatidylinositol-anchor biosynthesis in Cynara cardunculus var. scolymus

Class: Glycolipid biosynthesis. Proteins placed by automatic annotation (unreviewed entries).

Other members. Genes: Ccrd_025867 (A0A103XDI1), Ccrd_008712 (A0A103XEK0), Ccrd_003714 (A0A103XP18), Ccrd_021273 (A0A103Y0V5), Ccrd_019957 (A0A103Y3C2), Ccrd_017884 (A0A103Y787), Ccrd_015564 (A0A103YBL1), Ccrd_013197 (A0A103YG15), Ccrd_012172 (A0A103YHY5), Ccrd_025333 (A0A118JRG2), Ccrd_001091 (A0A118JX12), Ccrd_020483 (A0A118K0R6), Ccrd_017355 (A0A118K2G4), Ccrd_006090 (A0A124SBW1)
